FMN biosynthesis in Trichinella nativa

Class: Cofactor biosynthesis. Proteins placed by automatic annotation (unreviewed entries).

Other members. Genes: RFK (T02_7328, A0A0V1LEQ1)
